MapMan bin: Protein translocation > nucleus > nucleocytoplasmic transport > GTPase (Ran)
Species: Erigeron canadensis
Database: MapMan bin assignment (PLAZA 5.0)
Identifier: 23.5.1.3
Parent bin: Protein translocation > nucleus > nucleocytoplasmic transport

Genes assigned to this bin (5):
ECA240G0331, ECA240G1494, ECA233G3035, ECA233G1053, ECA233G5785
